# Chromatin organisation > DNA methylation > RNA-independent DNA methylation > ASI1-AIPP1-EDM2 chromatin silencing regulator complex > component AIPP1/EDM3

Organism: Arabidopsis thaliana
Source: MapMan bin assignment (MapMan store resource 532)

Genes assigned to this bin (1):
- AT1G05970 (RNA-binding (RRM/RBD/RNP motifs) family protein)

Identifier: 12.5.2.5.2
Parent bin: Chromatin organisation > DNA methylation > RNA-independent DNA methylation > ASI1-AIPP1-EDM2 chromatin silencing regulator complex
